Organism: Marinobacter nauticus. Proteins placed by automatic annotation (unreviewed entries).

Sub-pathway: 5-aminolevulinate from L-glutamyl-tRNA(Glu)
Step 2 of 2: glutamate-1-semialdehyde 2,1-aminomutase (EC 5.4.3.8). Genes: hemL (BEE62_17460, A0A1M2URY0)
  (S)-4-amino-5-oxopentanoate = 5-aminolevulinate [RHEA:14265]

Sub-pathway: coproporphyrinogen-III from 5-aminolevulinate
Step 1 of 4: porphobilinogen synthase (EC 4.2.1.24). Genes: BEE62_02395 (A0A1M2V195)
  2 5-aminolevulinate = porphobilinogen + 2 H2O + H(+) [RHEA:24064]
Step 2 of 4: hydroxymethylbilane synthase (EC 2.5.1.61). Genes: hemC (BEE62_18210, A0A1M2US88)
  4 porphobilinogen + H2O = hydroxymethylbilane + 4 NH4(+) [RHEA:13185]
Step 3 of 4: uroporphyrinogen-III synthase (EC 4.2.1.75). Genes: BEE62_18215 (A0A1M2USB6)
  hydroxymethylbilane = uroporphyrinogen III + H2O [RHEA:18965]
Step 4 of 4: uroporphyrinogen decarboxylase (EC 4.1.1.37). Genes: hemE (BEE62_15705, A0A1M2USZ8)
  uroporphyrinogen III + 4 H(+) = coproporphyrinogen III + 4 CO2 [RHEA:19865]

Sub-pathway: protoporphyrinogen-IX from coproporphyrinogen-III (AdoMet route)
Step 1 of 1: coproporphyrinogen dehydrogenase (EC 1.3.98.3). Genes: BEE62_04495 (A0A1M2UVP1)
  coproporphyrinogen III + 2 S-adenosyl-L-methionine = protoporphyrinogen IX + 2 5'-deoxyadenosine + 2 L-methionine + 2 CO2 [RHEA:15425]

Sub-pathway: protoporphyrinogen-IX from coproporphyrinogen-III (O2 route)
Step 1 of 1: coproporphyrinogen oxidase (EC 1.3.3.3). Genes: hemF (BEE62_00505, A0A1M2UTQ6)
  coproporphyrinogen III + O2 + 2 H(+) = protoporphyrinogen IX + 2 CO2 + 2 H2O [RHEA:18257]

Sub-pathway: protoporphyrin-IX from protoporphyrinogen-IX
Step 1 of 1. Genes: BEE62_17445 (A0A1M2US04)
  protoporphyrinogen IX + 3 A = protoporphyrin IX + 3 AH2 [RHEA:62000]

Pathway: protoporphyrin-IX biosynthesis (porphyrin-containing compound metabolism) in Marinobacter nauticus.
